Glycogen biosynthesis in Trametes pubescens

Class: Glycan biosynthesis. Proteins placed by automatic annotation (unreviewed entries).

Member: glycogen(starch) synthase (EC 2.4.1.11). Genes: TRAPUB_1839 (A0A1M2VIB7)
  [(1->4)-alpha-D-glucosyl](n) + UDP-alpha-D-glucose = [(1->4)-alpha-D-glucosyl](n+1) + UDP + H(+) [RHEA:18549]
Other members. Genes: TRAPUB_10923 (A0A1M2VYC3)
